Prostaglandin biosynthesis in Volvox africanus

Class: Lipid metabolism. Proteins placed by automatic annotation (unreviewed entries).

Member: prostaglandin-E synthase (EC 5.3.99.3). Genes: Vafri_16311 (A0A8J4BIN0)
  prostaglandin H2 = prostaglandin E2 [RHEA:12893]
  prostaglandin H2 = (12S)-hydroxy-(5Z,8E,10E)-heptadecatrienoate + malonaldehyde [RHEA:48644]
